Organism: Croceibacterium mercuriale. Proteins placed by automatic annotation (unreviewed entries).

Member: tRNA (guanine(46)-N(7))-methyltransferase (EC 2.1.1.33). Genes: trmB (PK98_10950, A0A0B2BXB8)
  guanosine(46) in tRNA + S-adenosyl-L-methionine = N(7)-methylguanosine(46) in tRNA + S-adenosyl-L-homocysteine [RHEA:42708]

Pathway: N(7)-methylguanine-tRNA biosynthesis (trna modification) in Croceibacterium mercuriale.
